One subsystem of EMBL GEMs Bifidobacterium psychraerophilum LMG 21775, a genome-scale metabolic model of Bifidobacterium psychraerophilum LMG 21775: 10 reactions and 4 genes.
The model file names no subsystems; reactions are grouped by the subsystem or pathway that their identifiers have in BiGG, VMH, KEGG or MetaCyc, so a group may be only a fragment of its pathway.

1. Murein D,D-carboxypeptidase (murein5p3p) (periplasm), EC 3.4.16.4
   H2O + Two linked disacharide pentapeptide and tripeptide murein units (uncrosslinked, middle of chain) → D-Alanine + Two linked disacharide tetrapeptide and tripeptide murein units (uncrosslinked, middle of chain)  (periplasm)
   Genes: WP_033495163.1

2. Murein polymerizing transglycosylase
   2 Undecaprenyl-diphospho-N-acetylmuramoyl-(N-acetylglucosamine)-L-ala-D-glu-meso-2,6-diaminopimeloyl-D-ala-D-ala [cytosol] → 2 H+ [cytosol] + 2 Undecaprenyl diphosphate [cytosol] + Two linked disacharide pentapeptide murein units (uncrosslinked, middle of chain) [periplasm]
   Genes: WP_033497706.1 or WP_051921317.1 or WP_051921696.1

3. Murein crosslinking transpeptidase 1A:(A2pm->D-ala) (periplasm)
   Two linked disacharide pentapeptide murein units (uncrosslinked, middle of chain) → D-Alanine + Two disacharide linked murein units, pentapeptide crosslinked tetrapeptide (A2pm->D-ala) (middle of chain)  (periplasm)
   Genes: WP_033497706.1 or WP_051921317.1

4. Murein D,D-carboxypeptidase (murein5px4p) (periplasm), EC 3.4.16.4
   H2O + Two disacharide linked murein units, pentapeptide crosslinked tetrapeptide (A2pm->D-ala) (middle of chain) → D-Alanine + Two disacharide linked murein units, tetrapeptide corsslinked tetrapeptide (A2pm->D-ala) (middle of chain)  (periplasm)
   Genes: WP_033495163.1

5. Murein crosslinking transpeptidase 1B:(A2pm->A2pm) (periplasm)
   Two linked disacharide pentapeptide murein units (uncrosslinked, middle of chain) → D-Alanyl-D-alanine + Two disacharide linked murein units, pentapeptide corsslinked tripeptide (A2pm->A2pm) (middle of chain)  (periplasm)
   Genes: WP_033497706.1 or WP_051921317.1

6. Murein D,D-carboxypeptidase (murein5p5p) (periplasm), EC 3.4.16.4
   H2O + Two linked disacharide pentapeptide murein units (uncrosslinked, middle of chain) → D-Alanine + Two linked disacharide pentapeptide and tetrapeptide murein units (uncrosslinked, middle of chain)  (periplasm)
   Genes: WP_033495163.1

7. Murein D,D-carboxypeptidase (murein5p4p) (periplasm), EC 3.4.16.4
   H2O + Two linked disacharide pentapeptide and tetrapeptide murein units (uncrosslinked, middle of chain) → D-Alanine + Two linked disacharide tetrapeptide murein units (uncrosslinked, middle of chain)  (periplasm)
   Genes: WP_033495163.1

8. Murein polymerizing transglycosylase 2 (three linked units)
   Undecaprenyl-diphospho-N-acetylmuramoyl-(N-acetylglucosamine)-L-ala-D-glu-meso-2,6-diaminopimeloyl-D-ala-D-ala [cytosol] + Two linked disacharide pentapeptide murein units (uncrosslinked, middle of chain) [periplasm] → H+ [cytosol] + Undecaprenyl diphosphate [cytosol] + Three linked disacharide pentapeptide murein units (uncrosslinked, middle of chain) [periplasm]
   Genes: WP_051921317.1

9. Murein crosslinking transpeptidase 1A:(A2pm->D-ala) (periplasm)
   Three linked disacharide pentapeptide murein units (uncrosslinked, middle of chain) → 2 D-Alanine + Three disacharide linked murein units (pentapeptide crosslinked tetrapeptide (A2pm->D-ala) tetrapeptide corsslinked tetrapeptide (A2pm->D-ala)) (middle of chain)  (periplasm)
   Genes: WP_033497706.1 or WP_051921317.1

10. Murein D,D-carboxypeptidase (murein5px4px4p) (periplasm), EC 3.4.16.4
   H2O + Three disacharide linked murein units (pentapeptide crosslinked tetrapeptide (A2pm->D-ala) tetrapeptide corsslinked tetrapeptide (A2pm->D-ala)) (middle of chain) → D-Alanine + Three disacharide linked murein units (tetrapeptide crosslinked tetrapeptide (A2pm->D-ala) & tetrapeptide corsslinked tetrapeptide (A2pm->D-ala)) (middle of chain)  (periplasm)
   Genes: WP_033495163.1

Subsystem: Murein Biosynthesis